Organism: Ottowia oryzae. Proteins placed by automatic annotation (unreviewed entries).

Sub-pathway: heme O from protoheme
Step 1 of 1: heme o synthase (EC 2.5.1.141). Genes: ctaB (C6570_06465, A0A2S0MDU1)
  heme b + (2E,6E)-farnesyl diphosphate + H2O = Fe(II)-heme o + diphosphate [RHEA:28070]

Pathway: heme O biosynthesis (porphyrin-containing compound metabolism) in Ottowia oryzae.
